Protein translocation > mitochondrion > inner mitochondrion membrane TIM22 insertion system
Coffea canephora, MapMan bin assignment (PLAZA 5.0)

Identifier: 23.2.4
Parent bin: Protein translocation > mitochondrion
Child terms with annotated genes: Protein translocation > mitochondrion > inner mitochondrion membrane TIM22 insertion system > component Tim22 (1); Protein translocation > mitochondrion > inner mitochondrion membrane TIM22 insertion system > component Tim8 (1); Protein translocation > mitochondrion > inner mitochondrion membrane TIM22 insertion system > component Tim9 (1); Protein translocation > mitochondrion > inner mitochondrion membrane TIM22 insertion system > component Tim10 (2); Protein translocation > mitochondrion > inner mitochondrion membrane TIM22 insertion system > component Tim13 (1)

Protein translocation > mitochondrion > inner mitochondrion membrane TIM22 insertion system > component Tim22 (1):
Cc05_g03440

Protein translocation > mitochondrion > inner mitochondrion membrane TIM22 insertion system > component Tim8 (1):
- Cc04_g09830

Protein translocation > mitochondrion > inner mitochondrion membrane TIM22 insertion system > component Tim9 (1):
- Cc10_g12100

Protein translocation > mitochondrion > inner mitochondrion membrane TIM22 insertion system > component Tim10 (2):
- Cc01_g13610
- Cc06_g01910

Protein translocation > mitochondrion > inner mitochondrion membrane TIM22 insertion system > component Tim13 (1):
Cc08_g17030
